# Aminoacyl-tRNA biosynthesis - Cryptosporidium hominis
KEGG pathway cho00970
Organism: Cryptosporidium hominis (Eukaryotes > Protists > Alveolates > Apicomplexans)
The steps and any description are KEGG's general ones. This genome's genes are matched to them by orthology.
Class: Genetic Information Processing > Translation

Reactions:
  L-Tyrosine => L-Tyrosyl-tRNA(Tyr). ATP + L-Tyrosine + tRNA(Tyr) <=> AMP + Diphosphate + L-Tyrosyl-tRNA(Tyr) (R02918, EC 6.1.1.1). Catalysed by tyrosyl-tRNA synthetase: Chro.60344.
  L-Alanine => L-Alanyl-tRNA. ATP + L-Alanine + tRNA(Ala) <=> AMP + Diphosphate + L-Alanyl-tRNA (R03038, EC 6.1.1.7). Catalysed by alanyl-tRNA synthetase: Chro.60075.
  L-Arginine => L-Arginyl-tRNA(Arg). ATP + L-Arginine + tRNA(Arg) <=> AMP + Diphosphate + L-Arginyl-tRNA(Arg) (R03646, EC 6.1.1.19). Catalysed by arginyl-tRNA synthetase: Chro.50402.
  L-Asparagine => L-Asparaginyl-tRNA(Asn). ATP + L-Asparagine + tRNA(Asn) <=> AMP + Diphosphate + L-Asparaginyl-tRNA(Asn) (R03648, EC 6.1.1.22). Catalysed by asparaginyl-tRNA synthetase: Chro.80047.
  L-Cysteine => L-Cysteinyl-tRNA(Cys). ATP + L-Cysteine + tRNA(Cys) <=> AMP + Diphosphate + L-Cysteinyl-tRNA(Cys) (R03650, EC 6.1.1.16). Catalysed by cysteinyl-tRNA synthetase: Chro.60125.
  L-Glutamine => Glutaminyl-tRNA. ATP + L-Glutamine + tRNA(Gln) <=> AMP + Diphosphate + Glutaminyl-tRNA (R03652, EC 6.1.1.18). Catalysed by glutaminyl-tRNA synthetase: Chro.10244.
  Glycine => Glycyl-tRNA(Gly). ATP + Glycine + tRNA(Gly) <=> AMP + Diphosphate + Glycyl-tRNA(Gly) (R03654, EC 6.1.1.14). Catalysed by glycyl-tRNA synthetase: Chro.80123.
  L-Histidine => L-Histidyl-tRNA(His). ATP + L-Histidine + tRNA(His) <=> AMP + Diphosphate + L-Histidyl-tRNA(His) (R03655, EC 6.1.1.21). Catalysed by histidyl-tRNA synthetase: Chro.80461.
  L-Isoleucine => L-Isoleucyl-tRNA(Ile). ATP + L-Isoleucine + tRNA(Ile) <=> AMP + Diphosphate + L-Isoleucyl-tRNA(Ile) (R03656, EC 6.1.1.5). Catalysed by isoleucyl-tRNA synthetase: Chro.30434.
  L-Leucine => L-Leucyl-tRNA. ATP + L-Leucine + tRNA(Leu) <=> AMP + Diphosphate + L-Leucyl-tRNA (R03657, EC 6.1.1.4). Catalysed by leucyl-tRNA synthetase: Chro.50330, Chro.50331.
  L-Lysine => L-Lysyl-tRNA. ATP + L-Lysine + tRNA(Lys) <=> AMP + Diphosphate + L-Lysyl-tRNA (R03658, EC 6.1.1.6). Catalysed by lysyl-tRNA synthetase, class II: Chro.40267.
  L-Methionine => L-Methionyl-tRNA. ATP + L-Methionine + tRNA(Met) <=> AMP + Diphosphate + L-Methionyl-tRNA (R03659, EC 6.1.1.10). Catalysed by methionyl-tRNA synthetase: Chro.80398.
  L-Phenylalanine => L-Phenylalanyl-tRNA(Phe). ATP + L-Phenylalanine + tRNA(Phe) <=> AMP + Diphosphate + L-Phenylalanyl-tRNA(Phe) (R03660, EC 6.1.1.20). Catalysed by phenylalanyl-tRNA synthetase alpha chain: Chro.30378; phenylalanyl-tRNA synthetase beta chain: Chro.80385.
  L-Serine => L-Seryl-tRNA(Ser). ATP + L-Serine + tRNA(Ser) <=> AMP + Diphosphate + L-Seryl-tRNA(Ser) (R03662, EC 6.1.1.11). Catalysed by seryl-tRNA synthetase: Chro.80542.
  L-Threonine => L-Threonyl-tRNA(Thr). ATP + L-Threonine + tRNA(Thr) <=> AMP + Diphosphate + L-Threonyl-tRNA(Thr) (R03663, EC 6.1.1.3). Catalysed by threonyl-tRNA synthetase: Chro.70201.
  L-Tryptophan => L-Tryptophanyl-tRNA(Trp). ATP + L-Tryptophan + tRNA(Trp) <=> AMP + Diphosphate + L-Tryptophanyl-tRNA(Trp) (R03664, EC 6.1.1.2). Catalysed by tryptophanyl-tRNA synthetase: Chro.70176.
  L-Valine => L-Valyl-tRNA(Val). ATP + L-Valine + tRNA(Val) <=> AMP + Diphosphate + L-Valyl-tRNA(Val) (R03665, EC 6.1.1.9). Catalysed by valyl-tRNA synthetase: Chro.80361.
  L-Aspartate => L-Aspartyl-tRNA(Asp). tRNA(Asp) + L-Aspartate + ATP <=> L-Aspartyl-tRNA(Asp) + Diphosphate + AMP (R05577, EC 6.1.1.12). Catalysed by aspartyl-tRNA synthetase: Chro.70181.
  L-Glutamate => L-Glutamyl-tRNA(Glu). tRNA(Glu) + L-Glutamate + ATP <=> L-Glutamyl-tRNA(Glu) + Diphosphate + AMP (R05578, EC 6.1.1.17). Catalysed by glutamyl-tRNA synthetase: Chro.80098.
  L-Serine => L-Seryl-tRNA(Sec). ATP + L-Serine + tRNA(Sec) <=> AMP + Diphosphate + L-Seryl-tRNA(Sec) (R08218, EC 6.1.1.11). Catalysed by seryl-tRNA synthetase: Chro.80542.
